Organism: Monodelphis domestica. Proteins placed by automatic annotation (unreviewed entries).

Member: tRNA 4-demethylwyosine synthase (AdoMet-dependent) (EC 4.1.3.44). Genes: ENSMODG00000025697.3 (F6TJ39)
  N(1)-methylguanosine(37) in tRNA(Phe) + pyruvate + S-adenosyl-L-methionine = 4-demethylwyosine(37) in tRNA(Phe) + 5'-deoxyadenosine + L-methionine + CO2 + H2O [RHEA:36347]
Member: tRNA(Phe) 7-[(3-amino-3-carboxypropyl)-4-demethylwyosine(37)-N(4)]-methyltransferase (EC 2.1.1.282). Genes: ENSMODG00000019082.3 (F7FNE6)
  4-demethyl-7-[(3S)-3-amino-3-carboxypropyl]wyosine(37) in tRNA(Phe) + S-adenosyl-L-methionine = 7-[(3S)-3-amino-3-carboxypropyl]wyosine(37) in tRNA(Phe) + S-adenosyl-L-homocysteine + H(+) [RHEA:36635]
Member: tRNA(Phe) [7-(3-amino-3-carboxypropyl)wyosine(37)-O]-methyltransferase (EC 2.1.1.290); tRNA(Phe) {7-[3-amino-3-(methoxycarbonyl)propyl]wyosine(37)-N}-methoxycarbonyltransferase (EC 2.3.1.231). Genes: ENSMODG00000017825.3 (A0A5F8GBG5)
  7-[(3S)-3-amino-3-carboxypropyl]wyosine(37) in tRNA(Phe) + S-adenosyl-L-methionine = 7-[(3S)-(3-amino-3-methoxycarbonyl)propyl]wyosine(37) in tRNA(Phe) + S-adenosyl-L-homocysteine [RHEA:36903]
  7-[(3S)-(3-amino-3-methoxycarbonyl)propyl]wyosine(37) in tRNA(Phe) + S-adenosyl-L-methionine + CO2 = wybutosine(37) in tRNA(Phe) + S-adenosyl-L-homocysteine + 2 H(+) [RHEA:37119]
Other members. Genes: ENSMODG00000025697.3 (A0A5F8GIC6)

Pathway: wybutosine-tRNA(Phe) biosynthesis (trna modification) in Monodelphis domestica.
